MapMan bin: Protein biosynthesis > ribosome biogenesis > small ribosomal subunit (SSU) > SSU processome > pre-40S ribosomal subunit nuclear assembly > assembly factor (SWA3/RH36)
Species: Acer truncatum
Database: MapMan bin assignment (PLAZA 5.0)
Identifier: 17.1.3.2.1.14
Parent bin: Protein biosynthesis > ribosome biogenesis > small ribosomal subunit (SSU) > SSU processome > pre-40S ribosomal subunit nuclear assembly

Genes assigned to this bin (1):
- Atru.BG.157.p
